# KLRC1
Organism: Pan troglodytes
Protein name: NKG2-A/NKG2-B type II integral membrane protein

Ligands in cell-cell communication lists:
PATR-E: listed by ConnectomeDB2025; inferred from the human pair; PMID 15728498, 9486650
PATR-G: listed by ConnectomeDB2025; inferred from the human pair; PMID 9295021